L-lysine biosynthesis via AAA pathway in Haloarchaeobius iranensis

Class: Amino-acid biosynthesis. Proteins placed by automatic annotation (unreviewed entries).

Sub-pathway: L-lysine from L-alpha-aminoadipate (Thermus route)
Step 2 of 5: [amino-group carrier protein]-L-2-aminoadipate 6-kinase (EC 2.7.2.17); [amino-group carrier protein]-L-glutamate 6-kinase (EC 2.7.2.19). Genes: lysZ (SAMN05192554_106163, A0A1G9VL03)
  [amino-group carrier protein]-C-terminal-N-(1,4-dicarboxybutan-1-yl)-L-glutamine + ATP = [amino-group carrier protein]-C-terminal-N-(1-carboxy-5-phosphooxy-5-oxopentan-1-yl)-L-glutamine + ADP [RHEA:41944]
  [amino-group carrier protein]-C-terminal-gamma-(L-glutamyl)-L-glutamate + ATP = [amino-group carrier protein]-C-terminal-gamma-(5-phospho-L-glutamyl)-L-glutamate + ADP [RHEA:52632]
Step 3 of 5: [amino-group carrier protein]-6-phospho-L-2-aminoadipate reductase (EC 1.2.1.103); [amino-group carrier protein]-5-phospho-L-glutamate reductase (EC 1.2.1.106). Genes: lysY (SAMN05192554_106164, A0A1G9VKM1)
  [amino-group carrier protein]-C-terminal-N-(1-carboxy-5-oxopentan-1-yl)-L-glutamine + phosphate + NADP(+) = [amino-group carrier protein]-C-terminal-N-(1-carboxy-5-phosphooxy-5-oxopentan-1-yl)-L-glutamine + NADPH + H(+) [RHEA:41948]
  [amino-group carrier protein]-C-terminal-gamma-(L-glutamyl-5-semialdehyde)-L-glutamate + phosphate + NADP(+) = [amino-group carrier protein]-C-terminal-gamma-(5-phospho-L-glutamyl)-L-glutamate + NADPH + H(+) [RHEA:52668]
Step 4 of 5: [amino group carrier protein]-gamma-(L-lysyl)-L-glutamate aminotransferase (EC 2.6.1.118); [amino-group carrier protein]-gamma-(L-ornithyl)-L-glutamate aminotransferase (EC 2.6.1.124). Genes: lysJ (SAMN05192554_106162, A0A1G9VKY0)
  [amino-group carrier protein]-C-terminal-gamma-(L-lysyl)-L-glutamate + 2-oxoglutarate = [amino-group carrier protein]-C-terminal-N-(1-carboxy-5-oxopentan-1-yl)-L-glutamine + L-glutamate [RHEA:41952]
  [amino-group carrier protein]-C-terminal-gamma-(L-ornithyl)-L-glutamate + 2-oxoglutarate = [amino-group carrier protein]-C-terminal-gamma-(L-glutamyl-5-semialdehyde)-L-glutamate + L-glutamate [RHEA:52672]
Step 5 of 5: [amino group carrier protein]-lysine hydrolase (EC 3.5.1.130); [amino group carrier protein]-ornithine hydrolase (EC 3.5.1.132). Genes: lysK (SAMN05192554_106161, A0A1G9VKN9)
  [amino-group carrier protein]-C-terminal-gamma-(L-lysyl)-L-glutamate + H2O = [amino-group carrier protein]-C-terminal-L-glutamate + L-lysine [RHEA:48684]
  [amino-group carrier protein]-C-terminal-gamma-(L-ornithyl)-L-glutamate + H2O = [amino-group carrier protein]-C-terminal-L-glutamate + L-ornithine [RHEA:52676]
